Organism: Rhodocytophaga rosea 172606-1, genome GCF_010119975.1 (Bacteroidota); 8 of 10 orthologous groups of one pathway present.

- ThrA, Homoserine dehydrogenase (COG0460; EC 1.1.1.3): GXP67_RS27415 (WP_162446082.1, 416 aa), GXP67_RS32385 (WP_162446949.1, 815 aa)
  (1) L-homoserine + NAD(+) = L-aspartate 4-semialdehyde + NADH + H(+). (2) L-homoserine + NADP(+) = L-aspartate 4-semialdehyde + NADPH + H(+)
- MetC, Cystathionine gamma-synthase (COG0626; EC 2.5.1.48): GXP67_RS11395 (WP_162443240.1, 392 aa), GXP67_RS11645 (WP_162443283.1, 390 aa), GXP67_RS16405 (WP_162444124.1, 379 aa)
  O-succinyl-L-homoserine + L-cysteine = L,L-cystathionine + succinate + H(+)
- MET2, Homoserine O-acetyltransferase (COG2021; EC 2.3.1.31): GXP67_RS27425 (WP_162446084.1, 345 aa)
  L-homoserine + acetyl-CoA = O-acetyl-L-homoserine + CoA
- MET17, O-acetylhomoserine sulfhydrylase (COG2873; EC 2.5.1.49): GXP67_RS27430 (WP_162446085.1, 440 aa)
  O-acetyl-L-homoserine + methanethiol = L-methionine + acetate + H(+)
- MetE, Methionine synthase II (cobalamin-independent) (COG0620; EC 2.1.1.14): GXP67_RS01735 (WP_162447766.1, 368 aa), GXP67_RS34950 (WP_162447421.1, 354 aa)
  5-methyltetrahydropteroyltri-L-glutamate + L-homocysteine = tetrahydropteroyltri-L-glutamate + L-methionine
- MetH1, Methionine synthase I (cobalamin-dependent), methyltransferase domain (COG0646; EC 2.1.1.13): GXP67_RS25875 (WP_162445804.1, 1270 aa)
  (6S)-5-methyl-5,6,7,8-tetrahydrofolate + L-homocysteine = (6S)-5,6,7,8-tetrahydrofolate + L-methionine
- MetH2, Methionine synthase I, cobalamin-binding domain (COG1410; EC 2.1.1.13): GXP67_RS25875 (WP_162445804.1, 1270 aa)
  (6S)-5-methyl-5,6,7,8-tetrahydrofolate + L-homocysteine = (6S)-5,6,7,8-tetrahydrofolate + L-methionine
- MetK, S-adenosylmethionine synthetase (COG0192; EC 2.5.1.6): GXP67_RS17485 (WP_162444314.1, 435 aa)
  L-methionine + ATP + H2O = S-adenosyl-L-methionine + phosphate + diphosphate
Not found in this genome: MetA (COG1897), MetK2 (COG1812)

Pathway or system: Methionine biosynthesis.
